Organism: Trinickia soli. Proteins placed by automatic annotation (unreviewed entries).

Sub-pathway: phenylpyruvate from prephenate
Step 1 of 1: prephenate dehydratase (EC 4.2.1.51); chorismate mutase (EC 5.4.99.5). Genes: C0Z19_12755 (A0A2N7W5K0)
  prephenate + H(+) = 3-phenylpyruvate + CO2 + H2O [RHEA:21648]
  chorismate = prephenate [RHEA:13897]

Pathway: L-phenylalanine biosynthesis (amino-acid biosynthesis) in Trinickia soli.
